# ATP-dependent chromatin remodeling - Leucoraja erinaceus (little skate)
KEGG pathway leri03082
Organism: Leucoraja erinaceus (little skate) (Eukaryotes > Animals > other Vertebrates > Cartilaginous fishes)
The steps and any description are KEGG's general ones. This genome's genes are matched to them by orthology.
Class: Genetic Information Processing > Chromosome

Genes
- pole3 (129712145): DNA polymerase epsilon subunit 3 [K02326; EC 2.7.7.7]
- ruvbl1 (129704675): ruvB-like 1 [K04499; EC 5.6.2.4]
- uchl5 (129701219): ubiquitin carboxyl-terminal hydrolase isozyme L5 [K05610; EC 3.4.19.12]
- 129694224: actin-2-like [K05692]
- 129696389: actin, non-muscle 6.2-like [K05692]
- 129696390: actin, non-muscle 6.2-like [K05692]
- 129696392: actin, non-muscle 6.2 [K05692]
- 129696393: actin, non-muscle 6.2-like isoform X1 [K05692]
- 129696398: actin, non-muscle 6.2-like [K05692]
- 129696400: actin, non-muscle 6.2-like [K05692]
- 129696402: actin, non-muscle 6.2-like [K05692]
- 129696404: LOW QUALITY PROTEIN: actin, cytoskeletal 3-like [K05692]
- 129706670: actin, cytoplasmic 2 [K05692]
- 129708303: actin, cytoplasmic type 5 [K05692]
- 129697327: histone deacetylase 2-like [K06067; EC 3.5.1.98]
- hdac1 (129709959): histone deacetylase 1 [K06067; EC 3.5.1.98]
- trrap (129706949): LOW QUALITY PROTEIN: transformation/transcription domain-associated protein [K08874]
- yy1a (129700557): transcriptional repressor protein YY1a [K09201]
- 129694608: histone H2AX-like [K11251]
- 129695172: histone H2AX-like [K11251]
- 129700522: histone H2A.Z [K11251]
- 129701186: histone H2AX-like [K11251]
- 129701783: core histone macro-H2A.1 isoform X1 [K11251]
- 129704666: histone H2A [K11251]
- 129712348: late histone H2A.2.2-like [K11251]
- 129712968: core histone macro-H2A.2-like isoform X1 [K11251]
- 129712970: core histone macro-H2A.2-like isoform X1 [K11251]
- 129713425: histone H2A.V isoform X1 [K11251]
- 129714280: histone H2A-like [K11251]
- 129714282: histone H2AX-like [K11251]
- 129715148: histone H2AX-like [K11251]
- 129715197: histone H2A type 1-like [K11251]
- 129715214: histone H2A-like [K11251]
- 129715336: histone H2A-like [K11251]
- 129715341: histone H2A-like [K11251]
- 129715344: histone H2A-like [K11251]
- 129715415: late histone H2A.L3-like [K11251]
- 129715503: histone H2AX-like [K11251]
- 129715926: late histone H2A.L3-like [K11251]
- 129715927: histone H2AX-like [K11251]
- 129716186: histone H2A-like isoform X1 [K11251]
- 129693656: LOW QUALITY PROTEIN: histone acetyltransferase KAT5-like [K11304; EC 2.3.1.48]
- ing3 (129706498): inhibitor of growth protein 3 [K11319]
- ep400 (129709259): E1A-binding protein p400 [K11320; EC 5.6.2.-]
- 129707052: bromodomain-containing protein 8 [K11321]
- epc2 (129699066): enhancer of polycomb-like protein [K11322]
- 129715250: enhancer of polycomb-like protein [K11322]
- dmap1 (129700880): DNA methyltransferase 1-associated protein 1 [K11324]
- ruvbl2 (129713995): LOW QUALITY PROTEIN: ruvB-like 2 [K11338; EC 5.6.2.3]
- morf4l1 (129712723): mortality factor 4-like protein 1 isoform X1 [K11339]
- actl6a (129703632): actin-like protein 6A [K11340]
- yeats4 (129706427): YEATS domain-containing protein 4 [K11341]
- mrgbp (129707155): MRG-binding protein [K11343]
- meaf6 (129709599): chromatin modification-related protein EAF6 [K11344]
- 129712785: methyl-CpG-binding domain protein 2 [K11590]
- mbd3a (129711151): methyl-CpG-binding domain protein 3 [K11591]
- 129693557: chromodomain-helicase-DNA-binding protein 3 [K11642; EC 5.6.2.-]
- smarca2 (129695659): SWI/SNF-related matrix-associated actin-dependent regulator of chromatin subfamily A member 2/4 [K11647; EC 5.6.2.-]
- 129714322: SWI/SNF-related matrix-associated actin-dependent regulator of chromatin subfamily A member 2/4 [K11647; EC 5.6.2.-]
- 129709487: SWI/SNF-related matrix-associated actin-dependent regulator of chromatin subfamily B member 1 [K11648]
- smarcc2 (129714761): SWI/SNF-related matrix-associated actin-dependent regulator of chromatin subfamily C [K11649]
- smarcc1a (129714862): SWI/SNF-related matrix-associated actin-dependent regulator of chromatin subfamily C [K11649]
- 129696385: SWI/SNF-related matrix-associated actin-dependent regulator of chromatin subfamily D [K11650]
- 129710355: SWI/SNF-related matrix-associated actin-dependent regulator of chromatin subfamily D [K11650]
- smarcd1 (129714705): SWI/SNF-related matrix-associated actin-dependent regulator of chromatin subfamily D [K11650]
- smarce1 (129710072): SWI/SNF-related matrix-associated actin-dependent regulator of chromatin subfamily E member 1 [K11651]
- arid1b (129699846): AT-rich interactive domain-containing protein 1 [K11653]
- arid1ab (129709805): AT-rich interactive domain-containing protein 1 [K11653]
- smarca5 (129701210): SWI/SNF-related matrix-associated actin-dependent regulator of chromatin subfamily A member 5 [K11654; EC 5.6.2.-]
- baz1a (129700252): bromodomain adjacent to zinc finger domain protein 1A [K11655]
- chrac1 (129696226): chromatin accessibility complex protein 1 [K11656]
- 129716224: remodeling and spacing factor 1 [K11657]
- baz1b (129710748): bromodomain adjacent to zinc finger domain protein 1B [K11658]
- 129700464: metastasis-associated protein MTA1-like isoform X1 [K11660]
- actr6 (129707726): actin-related protein 6 [K11662]
- znhit1 (129694240): zinc finger HIT domain-containing protein 1 [K11663]
- ino80 (129700508): chromatin-remodeling ATPase INO80 [K11665; EC 5.6.2.-]
- ino80b (129708615): INO80 complex subunit B [K11666]
- ino80c (129710658): INO80 complex subunit C [K11667]
- ino80db (129698906): INO80 complex subunit D [K11668]
- tfpt (129711631): TCF3 fusion partner [K11670]
- nfrkb (129712467): nuclear factor related to kappa-B-binding protein [K11671]
- actr5 (129707270): actin-related protein 5 [K11672]
- actr8 (129704441): actin-related protein 8 [K11673]
- mcrs1 (129714690): microspherule protein 1 [K11674]
- brd7 (129705493): bromodomain-containing protein 7 [K11723]
- smarca1 (129702049): SWI/SNF-related matrix-associated actin-dependent regulator of chromatin subfamily A member 1 [K11727; EC 5.6.2.-]
- bptf (129708171): nucleosome-remodeling factor subunit BPTF [K11728]
- pbrm1 (129704888): protein polybromo-1 [K11757]
- arid2 (129706408): AT-rich interactive domain-containing protein 2 [K11765]
- 129708821: AT-rich interactive domain-containing protein 2 [K11765]
- 129716270: zinc finger protein ubi-d4 [K13196]
- 129707246: calcium-responsive transactivator-like isoform X1 [K15623]
- brd9 (129706826): bromodomain-containing protein 9 [K22184]
- phf10 (129699443): BRG1-associated factor 45A [K22197]
- 129700493: zinc finger protein neuro-d4/cer-d4 [K22198]
- dpf1 (129714130): zinc finger protein neuro-d4/cer-d4 [K22198]
- gatad2ab (129711189): transcriptional repressor p66 [K23194]
- gatad2b (129715796): transcriptional repressor p66 [K23194]
- phf6 (129702340): PHD finger protein 6 [K23310]
- bcl7a (129709394): B-cell CLL/lymphoma 7 protein [K25605]
- 129710752: B-cell CLL/lymphoma 7 protein [K25605]
- 129714077: BRD4-interacting chromatin-remodeling complex-associated protein [K25612]
- 129706077: cat eye syndrome critical region protein 2 [K25830]
- baz2ba (129699138): bromodomain adjacent to zinc finger domain protein 2B [K26167]
- 129709248: cyclin-dependent kinase 2-associated protein 1 [K26454]
